Sulfur Metabolism (Ethanesulfonate) (SMP0423771)

Organism: Oxalobacter formigenes OXCC13
Category: Metabolite Pathway / Metabolic
Propagated by homology from SMP0000942

Reactions among these elements:
1. 2-Aminoacrylic acid => 2-iminopropanoate
2. 2-iminopropanoate + Water + Hydrogen Ion => Ammonium + Pyruvic acid
3. O-Acetylserine + Hydrogen sulfide => Hydrogen Ion + Acetic acid + L-Cysteine; catalyst: cysteine synthase
4. O-Acetylserine => Hydrogen Ion + Acetic acid + L-Cysteine; catalyst: cysteine synthase

Compounds and other labels in the diagram:
2-Aminoacrylic acid; 2-iminopropanoate; Acetic acid; Adenosine 3',5'-diphosphate; Adenosine phosphosulfate; Aminoacetaldehyde; Ammonium; Cyanide;  ethanesulfonate; Flavin Mononucleotide; FMNH2; Hydrogen sulfide; L-Cysteine; Magnesium; Molybdenum; NADP; NADPH; O-Acetylserine; oxidized thioredoxin ; Oxoglutaric acid; Peptide; Phosphoadenosine phosphosulfate; Protein; Pyridoxal 5'-phosphate; Pyruvic acid; reduced thioredoxin; Succinic acid; Sulfate; Sulfite; Taurine; Thiocyanate; Thiosulfate; Betaine aldehyde

Description:
The sulfur metabolism pathway starts in three possible ways. The first is the uptake of sulfate through an active transport reaction via a sulfate transport system containing an ATP-binding protein which hydrolyses ATP. Sulfate is converted by the sulfate adenylyltransferase enzymatic complex to adenosine phosphosulfate through the addition of adenine from a molecule of ATP, along with one phosphate group. Adenosine phosphosulfate is further converted to phoaphoadenosine phosphosulfate through an ATP hydrolysis and dehydrogenation reaction by the adenylyl-sulfate kinase. Phoaphoadenosine phosphosulfate is finally dehydrogenated and converted to sulfite by phosphoadenosine phosphosulfate reductase. This reaction requires magnesium, and adenosine 3',5'-diphosphate is the bi-product. A thioredoxin is also oxidized. Sulfite can also be produced from the dehydrogenation of cyanide along with the conversion of thiosulfate to thiocyanate by the thiosulfate sulfurtransferase enzymatic complex. Sulfite next undergoes a series of reactions that lead to the production of pyruvic acid, which is a precursor for pathways such as gluconeogenesis. The first reaction in this series is the conversion of sulfite to hydrogen sulfide through hygrogenation and the deoxygenation of sulfite to form a water molecule. The reaction is catalyzed by the sulfite reductase [NADPH] flavoprotein alpha and beta components. Siroheme, 4Fe-4S, flavin mononucleotide, and FAD function as cofactors or prosthetic groups. Hydrogen sulfide next undergoes dehydrogenation in a reversible reaction to form L-Cysteine and acetic acid, via the cysteine synthase complex and the coenzyme pyridoxal 5'-phosphate. L-Cysteine is dehydrogenated and converted to 2-aminoacrylic acid (a bronsted acid) and hydrogen sulfide(which may be reused) by a larger enzymatic complex composed of cysteine synthase A/B, protein malY, cystathionine-β-lyase, and tryptophanase, along with the coenzyme pyridoxal 5'-phosphate. 2-aminoacrylic acid isomerizes to 2-iminopropanoate, which along with a water molecule and a hydrogen ion is lastly converted to pyruvic acid and ammonium in a spontaneous fashion. The second possible initial starting point for sulfur metabolism is the import of taurine(an alternate sulfur source) into the cytoplasm via the taurine ABC transporter complex. Taurine, oxoglutaric acid, and oxygen are converted to sulfite by the alpha-ketoglutarate-dependent taurine dioxygenase. Carbon dioxide, succinic acid, and aminoacetaldehyde are bi-products of this reaction. Sulfite next enters pyruvic acid synthesis as already described. The third variant of sulfur metabolism starts with the import of an alkyl sulfate, in this case 1-butanesulfonate, into the cytoplasm via an aliphatic sulfonate ABC transporter complex which hydrolyses ATP. 1-butanesulfonate is dehydrogenated and along with oxygen is converted to sulfite and betaine aldehyde by the FMNH2-dependent alkanesulfonate monooxygenase enzyme. Water and flavin mononucleotide(which is used in a subsequent reaction as a prosthetic group) are also produced. Sulfite is next converted to pyruvic acid by the process already described.